Pyrimidine metabolism in Desulfovibrio oxyclinae DSM 11498
Subsystem of EMBL GEMs Desulfovibrio oxyclinae DSM 11498, a genome-scale metabolic model of Desulfovibrio oxyclinae DSM 11498. It holds 3 reactions and 3 genes.
The model file names no subsystems; reactions are grouped by the subsystem or pathway that their identifiers have in BiGG, VMH, KEGG or MetaCyc, so a group may be only a fragment of its pathway.

reaction | equation | compartment | EC | gene rule | PMID
DCMPDA: DCMP deaminase | DCMP + H+ + H2O <-> DUMP + Ammonium | cytosol | 3.5.4.12 | WP_018124502.1 | -
NTP7: Nucleoside-triphosphatase (UTP) | H2O + UTP -> H+ + Phosphate + UDP | cytosol | 3.6.1.5 | WP_018126145.1 | -
PYK5: Pyruvate kinase(5) | H+ + IDP + Phosphoenolpyruvate -> ITP + Pyruvate | cytosol | 2.7.1.40 | WP_018125774.1 | -